Glycerol degradation via glycerol kinase pathway in Rugamonas apoptosis

Class: Polyol metabolism. Proteins placed by automatic annotation (unreviewed entries).

Sub-pathway: sn-glycerol 3-phosphate from glycerol
Step 1 of 1: glycerol kinase (EC 2.7.1.30). Genes: glpK (H3H39_09715, A0A7W2F916), glpK (H3H39_15390, A0A7W2ILC7)
  glycerol + ATP = sn-glycerol 3-phosphate + ADP + H(+) [RHEA:21644]
